Succinyl-CoA degradation in Suillus luteus UH-Slu-Lm8-n1

Class: Ketone metabolism. Proteins placed by automatic annotation (unreviewed entries).

Sub-pathway: acetoacetyl-CoA from succinyl-CoA
Step 1 of 1: 3-oxoacid CoA-transferase (EC 2.8.3.5). Genes: CY34DRAFT_467968 (A0A0C9ZIP7), CY34DRAFT_810479 (A0A0D0A6R2), CY34DRAFT_460895 (A0A0D0ASY6)
  a 3-oxo acid + succinyl-CoA = a 3-oxoacyl-CoA + succinate [RHEA:24564]
